One subsystem of Gut microbiome atlas model msp_0454, a genome-scale metabolic model of unclassified Clostridium (metagenomic species pangenome msp_0454): 11 reactions.
The model file names no subsystems; reactions are grouped by the subsystem or pathway that their identifiers have in BiGG, VMH, KEGG or MetaCyc, so a group may be only a fragment of its pathway.

1. ATP:D-ribose 5-phosphotransferase, EC 2.7.1.15
   ATP + D-Ribose -> ADP + ribose-5-phosphate  (cytosol)

2. ATP:D-ribose-5-phosphate pyrophosphotransferase, EC 2.7.6.1
   ATP + ribose-5-phosphate -> AMP + PRPP  (cytosol)

3. D-Ribose-5-phosphate ketol-isomerase, EC 5.3.1.6
   ribose-5-phosphate <-> D-Ribulose5-phosphate  (cytosol)

4. D-Ribulose-5-phosphate 3-epimerase, EC 5.1.3.1
   D-Ribulose5-phosphate <-> D-Xylulose5-phosphate  (cytosol)

5. D-Ribose 1,5-phosphomutase, EC 5.4.2.2, 5.4.2.7
   Ribose 1-phosphate <-> ribose-5-phosphate  (cytosol)

6. beta-D-Glucose:NAD+ 1-oxoreductase, EC 1.1.1.47
   NAD + beta-D-Glucose <-> NADH + H+ + Gluconolactone  (cytosol)

7. beta-D-Glucose:NADP+ 1-oxoreductase, EC 1.1.1.47
   NADP + beta-D-Glucose <-> NADPH + H+ + Gluconolactone  (cytosol)

8. 2-Deoxy-D-ribose 1-phosphate 1,5-phosphomutase, EC 5.4.2.7
   deoxyribose-1-phosphate <-> deoxyribose-5-phosphate  (cytosol)

9. 2-Deoxy-D-ribose-5-phosphate acetaldehyde-lyase, EC 4.1.2.4
   deoxyribose-5-phosphate <-> Acetaldehyde + Glyceraldehyde3-phosphate  (cytosol)

10. Sedoheptulose-7-phosphate:D-glyceraldehyde-3-phosphate, EC 2.2.1.1
   Glyceraldehyde3-phosphate + Sedoheptulose7-phosphate -> ribose-5-phosphate + D-Xylulose5-phosphate  (cytosol)

11. Deoxyribokinase, EC 2.7.1.15
   ADP + deoxyribose-5-phosphate <-> ATP + Thyminose  (cytosol)

Subsystem: Pentose phosphate pathway